# Protein homeostasis > ubiquitin-proteasome system > ubiquitin-fold protein conjugation > UFM conjugation > ubiquitin-fold protein (UFM)

Organism: Brassica napus
Source: MapMan bin assignment (PLAZA 5.0)

Genes assigned to this bin (2):
- A07p27870
- C06p30860

Identifier: 19.2.2.6.1
Parent bin: Protein homeostasis > ubiquitin-proteasome system > ubiquitin-fold protein conjugation > UFM conjugation
